Ribosome 50S subunit in Orientia tsutsugamushi Ikeda

Genome GCF_000010205.1 (Alphaproteobacteria); 31 of 33 orthologous groups present.

- RplA, Ribosomal protein L1 (COG0081): OTT_RS08675 (WP_012462213.1, 249 aa)
- RplB, Ribosomal protein L2 (COG0090): OTT_RS05085 (WP_012461609.1, 273 aa)
- RplC, Ribosomal protein L3 (COG0087): OTT_RS05070 (WP_041621813.1, 216 aa)
- RplD, Ribosomal protein L4 (COG0088): OTT_RS05075 (WP_011944439.1, 210 aa)
- RplE, Ribosomal protein L5 (COG0094): OTT_RS05130 (WP_012461617.1, 189 aa)
- RplF, Ribosomal protein L6P/L9E (COG0097): OTT_RS05145 (WP_012461620.1, 177 aa)
- RplI, Ribosomal protein L9 (COG0359): OTT_RS03855 (WP_012461409.1, 171 aa)
- RplJ, Ribosomal protein L10 (COG0244): OTT_RS08670 (WP_012462212.1, 169 aa)
- RplK, Ribosomal protein L11 (COG0080): OTT_RS08680 (WP_012462214.1, 148 aa)
- RplL, Ribosomal protein L7/L12 (COG0222): OTT_RS08665 (WP_012462211.1, 129 aa)
- RplM, Ribosomal protein L13 (COG0102): OTT_RS04500 (WP_012461514.1, 160 aa)
- RplN, Ribosomal protein L14 (COG0093): OTT_RS05120 (WP_012461615.1, 122 aa)
- RplO, Ribosomal protein L15 (COG0200): OTT_RS05160 (WP_012461624.1, 163 aa)
- RplP, Ribosomal protein L16/L10AE (COG0197): OTT_RS05105 (WP_012461612.1, 136 aa)
- RplQ, Ribosomal protein L17 (COG0203): OTT_RS05190 (WP_012461629.1, 145 aa)
- RplR, Ribosomal protein L18 (COG0256): OTT_RS05150 (WP_012461621.1, 124 aa)
- RplS, Ribosomal protein L19 (COG0335): OTT_RS00395 (WP_012460802.1, 124 aa)
- RplT, Ribosomal protein L20 (COG0292): OTT_RS03805 (WP_012461400.1, 121 aa)
- RplU, Ribosomal protein L21 (COG0261): OTT_RS08405 (WP_012462168.1, 108 aa)
- RplV, Ribosomal protein L22 (COG0091): OTT_RS05095 (WP_012461610.1, 116 aa)
- RplW, Ribosomal protein L23 (COG0089): OTT_RS05080 (WP_012461608.1, 98 aa)
- RplX, Ribosomal protein L24 (COG0198): OTT_RS05125 (WP_012461616.1, 105 aa)
- RplY, Ribosomal protein L25 (general stress protein Ctc) (COG1825): OTT_RS05815 (WP_012461724.1, 207 aa)
- RpmA, Ribosomal protein L27 (COG0211): OTT_RS08410 (WP_012462169.1, 89 aa)
- RpmB, Ribosomal protein L28 (COG0227): OTT_RS08625 (WP_012462203.1, 95 aa)
- RpmE, Ribosomal protein L31 (COG0254): OTT_RS08620 (WP_012462202.1, 74 aa)
- RpmF, Ribosomal protein L32 (COG0333): OTT_RS00080 (WP_012460740.1, 68 aa)
- RpmG, Ribosomal protein L33 (COG0267): OTT_RS03770 (WP_012461396.1, 56 aa)
- RpmH, Ribosomal protein L34 (COG0230): OTT_RS11840 (WP_011944364.1, 44 aa)
- RpmI, Ribosomal protein L35 (COG0291): OTT_RS03810 (WP_012461401.1, 68 aa)
- RpmJ, Ribosomal protein L36 (COG0257): OTT_RS00165 (WP_011944475.1, 41 aa)
Not found in this genome: RpmC (COG0255), RpmD (COG1841)
